# Amino acid metabolism > biosynthesis > aspartate family > aspartate-derived amino acids > methionine > L-homocysteine S-methyltransferase activities > methyl-tetrahydrofolate-dependent methionine synthase

Organism: Chenopodium quinoa
Source: MapMan bin assignment (PLAZA 5.0)

Genes assigned to this bin (4):
LOC110683171 LOC110683524 LOC110688210 LOC110688806

Identifier: 4.1.2.2.6.2.1
Parent bin: Amino acid metabolism > biosynthesis > aspartate family > aspartate-derived amino acids > methionine > L-homocysteine S-methyltransferase activities
